tRNA modification in Petrocella atlantisensis

Genome GCF_900538275.1 (Clostridia); 37 of 67 orthologous groups present.

- DusA, tRNA-dihydrouridine synthase (COG0042; EC 1.3.1.91): PATL70BA_RS07075 (WP_125136716.1, 327 aa)
  (1) 5,6-dihydrouridine(20) in tRNA + NADP(+) = uridine(20) in tRNA + NADPH + H(+). (2) 5,6-dihydrouridine(20) in tRNA + NAD(+) = uridine(20) in tRNA + NADH + H(+)
- MiaA, tRNA A37 N6-isopentenylltransferase MiaA (COG0324; EC 2.5.1.75): PATL70BA_RS01320 (WP_125135681.1, 313 aa)
  adenosine(37) in tRNA + dimethylallyl diphosphate = N(6)-dimethylallyladenosine(37) in tRNA + diphosphate
- MiaB, tRNA A37 methylthiotransferase MiaB (COG0621; EC 2.8.4.3): PATL70BA_RS01335 (WP_125135683.1, 469 aa), PATL70BA_RS01980 (WP_125135801.1, 449 aa), PATL70BA_RS16020 (WP_125138330.1, 433 aa)
  N(6)-dimethylallyladenosine(37) in tRNA + (sulfur carrier)-SH + AH2 + 2 S-adenosyl-L-methionine = 2-methylsulfanyl-N(6)-dimethylallyladenosine(37) in tRNA + (sulfur carrier)-H + 5'-deoxyadenosine + L-methionine + A + S-adenosyl-L-homocysteine + 2 H(+)
- TsaB, tRNA A37 threonylcarbamoyladenosine modification protein TsaB (COG1214): PATL70BA_RS04785 (WP_125136303.1, 237 aa)
- TsaC, tRNA A37 threonylcarbamoyladenosine synthetase subunit TsaC/SUA5/YrdC (COG0009; EC 2.7.7.87): PATL70BA_RS09330 (WP_125137102.1, 348 aa)
  L-threonine + hydrogencarbonate + ATP = L-threonylcarbamoyladenylate + diphosphate + H2O
- TsaD, tRNA A37 threonylcarbamoyltransferase TsaD (COG0533; EC 2.3.1.234): PATL70BA_RS04760 (WP_125136298.1, 339 aa)
  L-threonylcarbamoyladenylate + adenosine(37) in tRNA = N(6)-L-threonylcarbamoyladenosine(37) in tRNA + AMP + H(+)
- TsaE, tRNA A37 threonylcarbamoyladenosine biosynthesis protein TsaE (COG0802): PATL70BA_RS04790 (WP_125136304.1, 145 aa)
- TcdA, tRNA A37 threonylcarbamoyladenosine dehydratase (COG1179): PATL70BA_RS05085 (WP_125136358.1, 248 aa)
- Trm11, tRNA G10 N-methylase Trm11 (COG1041; EC 2.1.1.214): PATL70BA_RS00280 (WP_125135486.1, 340 aa)
  guanosine(10) in tRNA + S-adenosyl-L-methionine = N(2)-methylguanosine(10) in tRNA + S-adenosyl-L-homocysteine + H(+)
- TrmB, tRNA G46 N7-methylase TrmB (COG0220; EC 2.1.1.33): PATL70BA_RS08375 (WP_125136947.1, 215 aa)
  guanosine(46) in tRNA + S-adenosyl-L-methionine = N(7)-methylguanosine(46) in tRNA + S-adenosyl-L-homocysteine
- TrmD, tRNA G37 N-methylase TrmD (COG0336; EC 2.1.1.228): PATL70BA_RS00315 (WP_125138358.1, 247 aa)
  guanosine(37) in tRNA + S-adenosyl-L-methionine = N(1)-methylguanosine(37) in tRNA + S-adenosyl-L-homocysteine + H(+)
- MnmA, tRNA U34 2-thiouridine synthase MnmA/TrmU, contains the PP-loop ATPase domain (COG0482; EC 2.8.1.13): PATL70BA_RS14725 (WP_125138090.1, 363 aa)
  S-sulfanyl-L-cysteinyl-[protein] + uridine(34) in tRNA + AH2 + ATP = 2-thiouridine(34) in tRNA + L-cysteinyl-[protein] + A + AMP + diphosphate + H(+)
- MnmE, tRNA U34 5-carboxymethylaminomethyl modifying GTPase MnmE/TrmE (COG0486): PATL70BA_RS08765 (WP_125137011.1, 461 aa)
- MnmG, tRNA U34 5-carboxymethylaminomethyl modifying enzyme MnmG/GidA (COG0445): PATL70BA_RS08770 (WP_125137012.1, 634 aa)
- PcnB, tRNA nucleotidyltransferase/poly(A) polymerase (COG0617; EC 2.7.7.72): PATL70BA_RS07695 (WP_243115991.1, 446 aa)
  a tRNA precursor + 2 CTP + ATP = a tRNA with a 3' CCA end + 3 diphosphate
- QueA, S-adenosylmethionine:tRNA-ribosyltransferase-isomerase (queuine synthetase) (COG0809; EC 2.4.99.17): PATL70BA_RS13665 (WP_125137890.1, 341 aa)
  7-aminomethyl-7-carbaguanosine(34) in tRNA + S-adenosyl-L-methionine = epoxyqueuosine(34) in tRNA + adenine + L-methionine + 2 H(+)
- QueG, Epoxyqueuosine reductase QueG (queuosine biosynthesis) (COG1600; EC 1.17.99.6): PATL70BA_RS00465 (WP_125135520.1, 341 aa)
  epoxyqueuosine(34) in tRNA + AH2 = queuosine(34) in tRNA + A + H2O
- SelU, tRNA 2-selenouridine synthase SelU, contains rhodanese domain (COG2603; EC 2.5.1.-): PATL70BA_RS07345 (WP_125136767.1, 362 aa)
- SpoU, tRNA G18 (ribose-2'-O)-methylase SpoU (COG0566; EC 2.1.1.34): PATL70BA_RS04465 (WP_125136258.1, 265 aa), PATL70BA_RS04965 (WP_172596107.1, 262 aa)
  guanosine(18) in tRNA + S-adenosyl-L-methionine = 2'-O-methylguanosine(18) in tRNA + S-adenosyl-L-homocysteine + H(+)
- TadA, tRNA(Arg) A34 adenosine deaminase TadA (COG0590; EC 3.5.4.33): PATL70BA_RS08300 (WP_125136934.1, 162 aa)
  adenosine(34) in tRNA + H2O + H(+) = inosine(34) in tRNA + NH4(+)
- RluF, tRNA(Tyr)-35 pseudouridylate synthase RluF (COG1187): PATL70BA_RS00100 (WP_125135452.1, 237 aa), PATL70BA_RS01410 (WP_125135695.1, 236 aa), PATL70BA_RS14555 (WP_125138058.1, 245 aa)
- Tgt, Queuine/archaeosine tRNA-ribosyltransferase (COG0343; EC 2.4.2.29): PATL70BA_RS14170 (WP_125137986.1, 375 aa)
  7-aminomethyl-7-carbaguanine + guanosine(34) in tRNA = 7-aminomethyl-7-carbaguanosine(34) in tRNA + guanine
- TilS, tRNA(Ile)-lysidine synthase TilS/MesJ or tRNA-C32 2-thiocytidine synthase TtcA (COG0037; EC 6.3.4.19;EC 2.8.1.-): PATL70BA_RS02995 (WP_125135988.1, 287 aa), PATL70BA_RS10365 (WP_125137288.1, 462 aa)
  cytidine(34) in tRNA(Ile2) + L-lysine + ATP = lysidine(34) in tRNA(Ile2) + AMP + diphosphate + H(+)
- TmcA, tRNA(Met) C34 N-acetyltransferase TmcA (COG1444; EC 2.3.1.193): PATL70BA_RS03795 (WP_125136138.1, 147 aa)
  cytidine(34) in elongator tRNA(Met) + acetyl-CoA + ATP + H2O = N(4)-acetylcytidine(34) in elongator tRNA(Met) + ADP + phosphate + CoA + H(+)
- TmcAL, tRNA(Met) C34-N4-acetylcytidine synthase TmcAL (COG1323; EC 6.3.4.-): PATL70BA_RS00230 (WP_172596035.1, 417 aa)
- Trm4, tRNA-C34 or C48 C5-methylase Trm4/Trm9 (COG0144; EC:2.1.1.229;EC 2.1.1.-): PATL70BA_RS00095 (WP_125135451.1, 454 aa), PATL70BA_RS00150 (WP_125135461.1, 445 aa)
  5-(carboxymethyl)uridine(34) in tRNA + S-adenosyl-L-methionine = 5-(2-methoxy-2-oxoethyl)uridine(34) in tRNA + S-adenosyl-L-homocysteine
- TrmA, tRNA/tmRNA/rRNA uracil-C5-methylase, TrmA/RlmC/RlmD family (COG2265; EC 2.1.1.35;EC 2.1.1.189;EC 2.1.1.190): PATL70BA_RS06750 (WP_125136659.1, 452 aa), PATL70BA_RS11115 (WP_125137422.1, 458 aa)
  uridine(54) in tRNA + S-adenosyl-L-methionine = 5-methyluridine(54) in tRNA + S-adenosyl-L-homocysteine + H(+); uridine(747) in 23S rRNA + S-adenosyl-L-methionine = 5-methyluridine(747) in 23S rRNA + S-adenosyl-L-homocysteine + H(+); uridine(1939) in 23S rRNA + S-adenosyl-L-methionine = 5-methyluridine(1939) in 23S rRNA + S-adenosyl-L-homocysteine + H(+)
- CmoB, tRNA-U34 carboxymethyltransferase CmoB (COG0500; EC 2.5.1.-): PATL70BA_RS09430 (WP_125137122.1, 379 aa)
- CmoM, tRNA-U34 5-carboxymethoxyuridine methylase CmoM (COG2227; EC:2.1.1.-): PATL70BA_RS04015 (WP_125136174.1, 221 aa), PATL70BA_RS10945 (WP_172596215.1, 232 aa), PATL70BA_RS11540 (WP_125137498.1, 200 aa)
- TapT, tRNA-U47 aminocarboxypropyltransferase TapT (COG1187; EC:2.5.1.25): PATL70BA_RS00100 (WP_125135452.1, 237 aa), PATL70BA_RS01410 (WP_125135695.1, 236 aa), PATL70BA_RS14555 (WP_125138058.1, 245 aa)
  a uridine in tRNA + S-adenosyl-L-methionine = a 3-[(3S)-3-amino-3-carboxypropyl]uridine in tRNA + S-methyl-5'-thioadenosine + H(+)
- TrmK, tRNA-A22 N1-methylase (COG2384; EC 2.1.1.217): PATL70BA_RS14665 (WP_125138079.1, 229 aa)
  adenosine(22) in tRNA + S-adenosyl-L-methionine = N(1)-methyladenosine(22) in tRNA + S-adenosyl-L-homocysteine + H(+)
- TrmL, tRNA(Leu) C34 or U34 (ribose-2'-O)-methylase TrmL, contains SPOUT domain (COG0219; EC 2.1.1.207): PATL70BA_RS11075 (WP_125138473.1, 163 aa)
  (1) cytidine(34) in tRNA + S-adenosyl-L-methionine = 2'-O-methylcytidine(34) in tRNA + S-adenosyl-L-homocysteine + H(+). (2) 5-carboxymethylaminomethyluridine(34) in tRNA(Leu) + S-adenosyl-L-methionine = 5-carboxymethylaminomethyl-2'-O-methyluridine(34) in tRNA(Leu) + S-adenosyl-L-homocysteine + H(+)
- TrmN6, tRNA1(Val) A37 N6-methylase TrmN6 (COG4123; EC 2.1.1.223): PATL70BA_RS08515 (WP_125136973.1, 245 aa)
  adenosine(37) in tRNA1(Val) + S-adenosyl-L-methionine = N(6)-methyladenosine(37) in tRNA1(Val) + S-adenosyl-L-homocysteine + H(+)
- TrmR, tRNA 5-hydroxyU34 O-methylase TrmR/YrrM (COG4122; EC 2.1.1.-): PATL70BA_RS11180 (WP_125137432.1, 317 aa), PATL70BA_RS16060 (WP_125138337.1, 220 aa)
- Trm14, tRNA-G6 N2-methylase Trm14 (COG0116; EC 2.1.1.256): PATL70BA_RS07130 (WP_125136727.1, 385 aa)
  guanosine(6) in tRNA + S-adenosyl-L-methionine = N(2)-methylguanosine(6) in tRNA + S-adenosyl-L-homocysteine + H(+)
- TruA, tRNA-U38,U39,U40 pseudouridine synthase TruA (COG0101; EC 5.4.99.12): PATL70BA_RS07185 (WP_125136737.1, 247 aa), PATL70BA_RS10515 (WP_125137316.1, 249 aa), PATL70BA_RS12735 (WP_125137722.1, 248 aa)
  uridine(38/39/40) in tRNA = pseudouridine(38/39/40) in tRNA
- TruB, tRNA-U55 pseudouridine synthase TruB (COG0130; EC 5.4.99.25): PATL70BA_RS00425 (WP_125135513.1, 303 aa)
  uridine(55) in tRNA = pseudouridine(55) in tRNA
Not found in this genome: MiaE (COG4445), Bud32 (COG3642), Pcc1 (COG2892), MnmC (COG4121), QueC (COG0603), QueD (COG0720), QueE (COG0602), QueFC (COG0780), CCA1 (COG1746), Cgi121 (COG1617), Gcd14 (COG2519), Pus10 (COG1258), SEN2 (COG1676), Tan1 (COG1818), Thg1 (COG4021), TiaS (COG1571), Trl1 (COG5324), Trm5 (COG2520), Trm7 (COG0293), TrmFO (COG1206), TrmJ (COG0565), Dcm (COG0270), TrmO (COG1720), TrmY (COG1901), Trm1 (COG1867), Trm10 (COG2419), TruD (COG0585), Tyw1 (COG0731), Tyw3 (COG1590),  (COG2117)
